Pathway: DNA replication - Paludibacter propionicigenes
KEGG pathway ppn03030
Organism: Paludibacter propionicigenes (Prokaryotes > Bacteria > Bacteroidota > Paludibacter)
Derived from the reference map by orthology, which does not show that the pathway is active here.
Class: Genetic Information Processing > Replication and repair

A complex network of interacting proteins and enzymes is required for DNA replication. Generally, DNA replication follows a multistep enzymatic pathway. At the DNA replication fork, a DNA helicase (DnaB or MCM complex) precedes the DNA synthetic machinery and unwinds the duplex parental DNA in cooperation with the SSB or RPA. On the leading strand, replication occurs continuously in a 5 to 3 direction, whereas on the lagging strand, DNA replication occurs discontinuously by synthesis and joining of short Okazaki fragments. In prokaryotes, the leading strand replication apparatus consists of a DNA polymerase (pol III core), a sliding clamp (beta), and a clamp loader (gamma delta complex). The DNA primase (DnaG) is needed to form RNA primers. Normally, during replication of the lagging-strand DNA template, an RNA primer is removed either by an RNase H or by the 5 to 3 exonuclease activity of DNA pol I, and the DNA ligase joins the Okazaki fragments. In eukaryotes, three DNA polymerases (alpha, delta, and epsilon) have been identified. DNA primase forms a permanent complex with DNA polymerase alpha. PCNA and RFC function as a clamp and a clamp loader. FEN 1 and RNase H1 remove the RNA from the Okazaki fragments and DNA ligase I joins the DNA.

## Genes
- Palpr_0916: Exonuclease RNase T and DNA polymerase III [K02342; EC 2.7.7.7]
- Palpr_1794: Exonuclease RNase T and DNA polymerase III [K02342; EC 2.7.7.7]
- Palpr_3000: Exonuclease RNase T and DNA polymerase III [K02342; EC 2.7.7.7]
- Palpr_1790: DNA polymerase III, alpha subunit [K02337; EC 2.7.7.7]
- Palpr_0142: DNA polymerase III, tau subunit [K02343; EC 2.7.7.7]
- Palpr_2409: putative DNA polymerase III, delta subunit [K02341; EC 2.7.7.7]
- Palpr_0729: DNA polymerase III, delta subunit [K02340; EC 2.7.7.7]
- Palpr_1795: DNA polymerase III, beta subunit [K02338; EC 2.7.7.7]
- Palpr_0823: primary replicative DNA helicase [K02314; EC 5.6.2.3]
- Palpr_2235: DNA primase [K02316; EC 2.7.7.101]
- Palpr_2919: single-strand binding protein [K03111]
- Palpr_1949: ribonuclease H-related protein [K03469; EC 3.1.26.4]
- Palpr_2241: RNase HII [K03470; EC 3.1.26.4]
- Palpr_2197: DNA polymerase I [K02335; EC 2.7.7.7]
- Palpr_1062: DNA ligase, NAD-dependent [K01972; EC 6.5.1.2]
